Amino sugar and nucleotide sugar metabolism - Pseudomonas brassicacearum subsp. brassicacearum NFM421
KEGG pathway pba00520
Organism: Pseudomonas brassicacearum subsp. brassicacearum NFM421 (Prokaryotes > Bacteria > other Gammaproteobacteria > Pseudomonas)
Projected from a reference pathway through KEGG orthologs, so not all of it need apply to this organism.
Class: Metabolism > Glycan biosynthesis and metabolism

UDP-MurNAc biosynthesis, Fru-6P => UDP-MurNAc (module M00995, complete in this genome)
(1) D-Fructose 6-phosphate => D-Glucosamine 6-phosphate. L-Glutamine + D-Fructose 6-phosphate <=> L-Glutamate + D-Glucosamine 6-phosphate (R00768, EC 2.6.1.16). Catalysed by glutamine---fructose-6-phosphate transaminase (isomerizing): Conserved hypothetical protein (PSEBR_a4544), PSEBR_a5648.
(2) D-Glucosamine 6-phosphate <=> alpha-D-Glucosamine 1-phosphate. alpha-D-Glucosamine 1-phosphate <=> D-Glucosamine 6-phosphate (R02060, EC 5.4.2.10). Catalysed by phosphoglucosamine mutase: PSEBR_a775.
(3) alpha-D-Glucosamine 1-phosphate => N-Acetyl-alpha-D-glucosamine 1-phosphate. Acetyl-CoA + alpha-D-Glucosamine 1-phosphate <=> CoA + N-Acetyl-alpha-D-glucosamine 1-phosphate (R05332, EC 2.3.1.157). Catalysed by bifunctional UDP-N-acetylglucosamine pyrophosphorylase / glucosamine-1-phosphate N-acetyltransferase: PSEBR_a5650.
(4) N-Acetyl-alpha-D-glucosamine 1-phosphate => UDP-N-acetyl-alpha-D-glucosamine. UTP + N-Acetyl-alpha-D-glucosamine 1-phosphate <=> Diphosphate + UDP-N-acetyl-alpha-D-glucosamine (R00416, EC 2.7.7.23). Catalysed by bifunctional UDP-N-acetylglucosamine pyrophosphorylase / glucosamine-1-phosphate N-acetyltransferase: PSEBR_a5650.
(5) UDP-N-acetyl-alpha-D-glucosamine => UDP-N-acetyl-3-(1-carboxyvinyl)-D-glucosamine. Phosphoenolpyruvate + UDP-N-acetyl-alpha-D-glucosamine <=> UDP-N-acetyl-3-(1-carboxyvinyl)-D-glucosamine + Orthophosphate (R00660, EC 2.5.1.7). Catalysed by UDP-N-acetylglucosamine 1-carboxyvinyltransferase: PSEBR_a858.
(6) UDP-N-acetyl-3-(1-carboxyvinyl)-D-glucosamine => UDP-N-acetylmuramate. UDP-N-acetylmuramate + NAD+ <=> UDP-N-acetyl-3-(1-carboxyvinyl)-D-glucosamine + NADH + H+ (R03191, EC 1.3.1.98). Catalysed by UDP-N-acetylmuramate dehydrogenase: PSEBR_a4064. Alternatively: UDP-N-acetylmuramate + NADP+ <=> UDP-N-acetyl-3-(1-carboxyvinyl)-D-glucosamine + NADPH + H+ (R03192, EC 1.3.1.98). Catalysed by UDP-N-acetylmuramate dehydrogenase: PSEBR_a4064.

UDP-MurNAc biosynthesis, anhMurNAc => UDP-MurNAc (module M00996, complete in this genome)
(1) 1,6-Anhydro-N-acetyl-beta-muramate => N-Acetylmuramic acid 6-phosphate. ATP + 1,6-Anhydro-N-acetyl-beta-muramate + H2O <=> ADP + N-Acetylmuramic acid 6-phosphate (R12755, EC 2.7.1.170). Catalysed by anhydro-N-acetylmuramic acid kinase: PSEBR_a5105.
(2) N-Acetylmuramic acid 6-phosphate => N-Acetylmuramate. N-Acetylmuramic acid 6-phosphate + H2O <=> N-Acetylmuramate + Orthophosphate (R11785, EC 3.1.3.105). Catalysed by N-acetyl-D-muramate 6-phosphate phosphatase: PSEBR_a1544.
(3) N-Acetylmuramate => N-Acetylmuramic acid alpha-1-phosphate. N-Acetylmuramate + ATP <=> N-Acetylmuramic acid alpha-1-phosphate + ADP (R11024, EC 2.7.1.221). Catalysed by N-acetylmuramate 1-kinase: PSEBR_a5134.
(4) N-Acetylmuramic acid alpha-1-phosphate => UDP-N-acetylmuramate. N-Acetylmuramic acid alpha-1-phosphate + UTP <=> UDP-N-acetylmuramate + Diphosphate (R11025, EC 2.7.7.99). Catalysed by N-acetyl-alpha-D-muramate 1-phosphate uridylyltransferase: PSEBR_a5133.

UDP-Glc biosynthesis, Glc => UDP-Glc (module M00549, complete in this genome)
(1) alpha-D-Glucose => alpha-D-Glucose 6-phosphate. ATP + alpha-D-Glucose <=> ADP + alpha-D-Glucose 6-phosphate (R01786, EC 2.7.1.2). Catalysed by glucokinase: PSEBR_a1209.
(2) alpha-D-Glucose 6-phosphate <=> D-Glucose 1-phosphate. D-Glucose 1-phosphate <=> alpha-D-Glucose 6-phosphate (R00959, EC 5.4.2.2). Catalysed by phosphoglucomutase: PSEBR_a3020; phosphomannomutase / phosphoglucomutase: PSEBR_a5523.
(3) D-Glucose 1-phosphate <=> UDP-glucose. UTP + D-Glucose 1-phosphate <=> Diphosphate + UDP-glucose (R00289, EC 2.7.7.9). Catalysed by UTP--glucose-1-phosphate uridylyltransferase: PSEBR_a3416.

GDP-Man biosynthesis, Fru-6P => GDP-Man (module M01000, complete in this genome)
(1) D-Fructose 6-phosphate <=> D-Mannose 6-phosphate. D-Mannose 6-phosphate <=> D-Fructose 6-phosphate (R00772, EC 5.3.1.8). Catalysed by mannose-1-phosphate guanylyltransferase / mannose-6-phosphate isomerase: PSEBR_a4601, PSEBR_a5630.
(2) D-Mannose 6-phosphate <=> D-Mannose 1-phosphate (R01818, EC 5.4.2.8). Catalysed by phosphomannomutase / phosphoglucomutase: PSEBR_a5523.
(3) D-Mannose 1-phosphate <=> GDP-mannose. GTP + D-Mannose 1-phosphate <=> Diphosphate + GDP-mannose (R00885, EC 2.7.7.13). Catalysed by mannose-1-phosphate guanylyltransferase / mannose-6-phosphate isomerase: PSEBR_a4601, PSEBR_a5630.

UDP-GlcA/GalA biosynthesis, UDP-Glc => UDP-GlcA => UDP-GalA (module M00999, complete in this genome)
(1) UDP-glucose => UDP-glucuronate. UDP-glucose + H2O + 2 NAD+ <=> UDP-glucuronate + 2 NADH + 2 H+ (R00286, EC 1.1.1.22). Catalysed by UDPglucose 6-dehydrogenase: PSEBR_a2931, PSEBR_a3747.
(2) UDP-glucuronate <=> UDP-D-galacturonate (R01385, EC 5.1.3.6). Catalysed by UDP-glucuronate 4-epimerase: PSEBR_a3748, PSEBR_a2943.

Further reactions
* UDP-glucose <=> UDP-alpha-D-galactose (R00291, EC 5.1.3.2). Catalysed by UDP-glucose 4-epimerase: PSEBR_a5051.
* UDP-N-acetyl-alpha-D-glucosamine <=> UDP-N-acetyl-D-mannosamine (R00420, EC 5.1.3.14). Catalysed by UDP-N-acetylglucosamine 2-epimerase (non-hydrolysing): PSEBR_a2752, PSEBR_a3671.
* N-Acetyl-D-glucosamine 6-phosphate => D-Glucosamine 6-phosphate. N-Acetyl-D-glucosamine 6-phosphate + H2O <=> D-Glucosamine 6-phosphate + Acetate (R02059, EC 3.5.1.25). Catalysed by N-acetylglucosamine-6-phosphate deacetylase: PSEBR_a4543.
* N-Acetyl-D-glucosamine => N-Acetyl-D-glucosamine 6-phosphate. Protein N(pi)-phospho-L-histidine + N-Acetyl-D-glucosamine <=> Protein histidine + N-Acetyl-D-glucosamine 6-phosphate (R05199, EC 2.7.1.193). Catalysed by N-acetylglucosamine PTS system EIICBA or EIICB component: PSEBR_a4546.
* N-Acetyl-D-glucosamine => N-Acetyl-alpha-D-glucosamine 1-phosphate. N-Acetyl-D-glucosamine + ATP <=> N-Acetyl-alpha-D-glucosamine 1-phosphate + ADP (R08968, EC 2.7.1.162, 2.7.1.-). Catalysed by N-acetylmuramate 1-kinase: PSEBR_a5134.
* Chitobiose => N-Acetyl-D-glucosamine. Chitobiose + H2O <=> 2 N-Acetyl-D-glucosamine (R00022, EC 3.2.1.52). Catalysed by beta-N-acetylhexosaminidase: PSEBR_a1755.
* alpha-D-Glucose 6-phosphate <=> beta-D-Fructose 6-phosphate (R02740, EC 5.3.1.9). Catalysed by glucose-6-phosphate isomerase: PSEBR_a4819.
* alpha-D-Glucose 6-phosphate <=> D-Fructose 6-phosphate (R13199, EC 5.3.1.9). Catalysed by glucose-6-phosphate isomerase: PSEBR_a4819.
* GDP-mannose => GDP-D-mannuronate. GDP-mannose + H2O + 2 NAD+ <=> GDP-D-mannuronate + 2 NADH + 2 H+ (R00880, EC 1.1.1.132). Catalysed by GDP-mannose 6-dehydrogenase: PSEBR_a4590.
* D-Fructose => D-Fructose 6-phosphate. ATP + D-Fructose <=> ADP + D-Fructose 6-phosphate (R00760, EC 2.7.1.4). Catalysed by fructokinase: PSEBR_a2022, PSEBR_a3092.

Other genes on the map
* PSEBR_a1557: Putative UDP-glucose 6-dehydrogenase.(UDP-glucose/GDP-mannose dehydrogenase WbpA) [K13015; EC 1.1.1.136]
* PSEBR_a1558: oxidoreductase WpbB [K13016; EC 1.1.1.335]
* PSEBR_a1559: putative aminotransferase WbpE [K13017; EC 2.6.1.98]
* PSEBR_cmegl29: Putative acetyltransferase WbpD [K13018; EC 2.3.1.201]
* PSEBR_a1565: Putative polysaccharide biosynthesis protein [K15894; EC 4.2.1.115]
* PSEBR_a5629: putative GDP-mannose 4,6-dehydratase [K01711; EC 4.2.1.47]
* PSEBR_a5628: putative GDP-mannose 4,6-dehydratase [K15856; EC 1.1.1.281]
* PSEBR_a5445: putative iron-sulfur binding oxidoreductase [K00523; EC 1.17.1.1]
* PSEBR_a2050: putative oxidoreductase [K00523; EC 1.17.1.1]

Modules complete in this genome
* UDP-Glc biosynthesis, Glc => UDP-Glc (M00549)
* UDP-GlcNAc biosynthesis, prokaryotes, Fru-6P => UDP-GlcNAc (M00909)
* UDP-MurNAc biosynthesis, Fru-6P => UDP-MurNAc (M00995)
* UDP-GlcA/GalA biosynthesis, UDP-Glc => UDP-GlcA => UDP-GalA (M00999)
* UDP-MurNAc biosynthesis, anhMurNAc => UDP-MurNAc (M00996)
* GDP-Man biosynthesis, Fru-6P => GDP-Man (M01000)
